A KEGG organism pathway
Organism: Acinetobacter vivianii (Prokaryotes > Bacteria > other Gammaproteobacteria > Acinetobacter)
Derived from the reference map by orthology, which does not show that the pathway is active here.

Reaction sequence 1
(1) L-Arginine => N2-Succinyl-L-arginine. Succinyl-CoA + L-Arginine <=> CoA + N2-Succinyl-L-arginine (R00832, EC 2.3.1.109). Catalysed by arginine N-succinyltransferase: astA (LF296_05440), astA (LF296_11955).
(2) N2-Succinyl-L-arginine => N2-Succinyl-L-ornithine. N2-Succinyl-L-arginine + 2 H2O <=> N2-Succinyl-L-ornithine + CO2 + 2 Ammonia (R04189, EC 3.5.3.23). Catalysed by succinylarginine dihydrolase: astB (LF296_05450).
(3) N2-Succinyl-L-ornithine => N-Succinyl-L-glutamate 5-semialdehyde. N2-Succinyl-L-ornithine + 2-Oxoglutarate <=> N-Succinyl-L-glutamate 5-semialdehyde + L-Glutamate (R04217, EC 2.6.1.81). Catalysed by succinylornithine aminotransferase: LF296_05435.
(4) N-Succinyl-L-glutamate 5-semialdehyde => N-Succinyl-L-glutamate. N-Succinyl-L-glutamate 5-semialdehyde + NAD+ + H2O <=> N-Succinyl-L-glutamate + NADH + H+ (R05049, EC 1.2.1.71). Catalysed by succinylglutamic semialdehyde dehydrogenase: astD (LF296_05445).
(5) N-Succinyl-L-glutamate => L-Glutamate. N-Succinyl-L-glutamate + H2O <=> L-Glutamate + Succinate (R00411, EC 3.5.1.96). Catalysed by succinylglutamate desuccinylase: astE (LF296_05455).

Reaction sequence 2
(1) L-Glutamate => L-Glutamyl 5-phosphate. ATP + L-Glutamate <=> ADP + L-Glutamyl 5-phosphate (R00239, EC 2.7.2.11). Catalysed by glutamate 5-kinase: proB (LF296_13055).
(2) L-Glutamyl 5-phosphate => L-Glutamate 5-semialdehyde. L-Glutamate 5-semialdehyde + Orthophosphate + NADP+ <=> L-Glutamyl 5-phosphate + NADPH + H+ (R03313, EC 1.2.1.41). Catalysed by glutamate-5-semialdehyde dehydrogenase: LF296_02520.
(3) L-Glutamate 5-semialdehyde <=> (S)-1-Pyrroline-5-carboxylate. L-Glutamate 5-semialdehyde <=> (S)-1-Pyrroline-5-carboxylate + H2O (R03314). Non-enzymatic.
(4) (S)-1-Pyrroline-5-carboxylate <=> L-Proline. L-Proline + NADP+ <=> (S)-1-Pyrroline-5-carboxylate + NADPH + H+ (R01251, EC 1.5.1.2). Catalysed by pyrroline-5-carboxylate reductase: proC (LF296_03500).

Reaction sequence 3
(1) L-Proline => (S)-1-Pyrroline-5-carboxylate. L-Proline + Quinone <=> (S)-1-Pyrroline-5-carboxylate + Hydroquinone (R01253, EC 1.5.5.2). Catalysed by RHH-type transcriptional regulator, proline utilization regulon repressor / proline dehydrogenase / delta 1-pyrroline-5-carboxylate dehydrogenase: putA (LF296_07500).
(2) (S)-1-Pyrroline-5-carboxylate <=> L-Glutamate 5-semialdehyde. L-Glutamate 5-semialdehyde <=> (S)-1-Pyrroline-5-carboxylate + H2O (R03314). Non-enzymatic.
(3) L-Glutamate 5-semialdehyde => L-Glutamate. L-Glutamate 5-semialdehyde + NADP+ + H2O <=> L-Glutamate + NADPH + H+ (R13148, EC 1.2.1.88). Catalysed by RHH-type transcriptional regulator, proline utilization regulon repressor / proline dehydrogenase / delta 1-pyrroline-5-carboxylate dehydrogenase: putA.

Reaction sequence 4 (genes listed for only part of it)
(1) Putrescine => gamma-L-Glutamylputrescine. Reaction R07414. No gene is listed for this step.
(2) gamma-L-Glutamylputrescine => gamma-Glutamyl-gamma-aminobutyraldehyde. gamma-L-Glutamylputrescine + H2O + Oxygen <=> gamma-Glutamyl-gamma-aminobutyraldehyde + Ammonia + Hydrogen peroxide (R07415, EC 1.4.3.-). Catalysed by gamma-glutamylputrescine oxidase: LF296_07390.
(3) gamma-Glutamyl-gamma-aminobutyraldehyde => 4-(L-gamma-Glutamylamino)butanoate. gamma-Glutamyl-gamma-aminobutyraldehyde + NAD+ + H2O <=> 4-(L-gamma-Glutamylamino)butanoate + NADH + H+ (R07417, EC 1.2.1.99). Catalysed by 4-(gamma-glutamylamino)butanal dehydrogenase: LF296_08815. Alternatively: gamma-Glutamyl-gamma-aminobutyraldehyde + NADP+ + H2O <=> 4-(L-gamma-Glutamylamino)butanoate + NADPH + H+ (R07418, EC 1.2.1.99). Catalysed by 4-(gamma-glutamylamino)butanal dehydrogenase: LF296_08815.
(4) 4-(L-gamma-Glutamylamino)butanoate => 4-Aminobutanoate. Reaction R07419. No gene is listed for this step.

Further reactions
N4-Acetylaminobutanal => 4-Acetamidobutanoate. N4-Acetylaminobutanal + NAD+ + H2O <=> 4-Acetamidobutanoate + NADH + H+ (R05050, EC 1.2.1.3). Catalysed by aldehyde dehydrogenase (NAD+): LF296_04960.
(S)-1-Pyrroline-5-carboxylate <=> L-Proline. L-Proline + NAD+ <=> (S)-1-Pyrroline-5-carboxylate + NADH + H+ (R01248, EC 1.5.1.2). Catalysed by pyrroline-5-carboxylate reductase: proC.
4-Guanidinobutanamide => 4-Guanidinobutanoate. 4-Guanidinobutanamide + H2O <=> 4-Guanidinobutanoate + Ammonia (R03180, EC 3.5.1.4). Catalysed by amidase: LF296_05130, LF296_07885.
4-Guanidinobutanoate <=> 4-Aminobutanoate. 4-Guanidinobutanoate + H2O <=> 4-Aminobutanoate + Urea (R01990, EC 3.5.3.7). Catalysed by guanidinobutyrase: speB (LF296_08510).
Agmatine => N-Carbamoylputrescine. Agmatine + H2O <=> N-Carbamoylputrescine + Ammonia (R01416, EC 3.5.3.12). Catalysed by agmatine deiminase: aguA (LF296_13880).
4-Aminobutyraldehyde => 4-Aminobutanoate. 4-Aminobutyraldehyde + NADP+ + H2O <=> 4-Aminobutanoate + NADPH + H+ (R01986, EC 1.2.1.3). Catalysed by aldehyde dehydrogenase (NAD+): LF296_04960.
4-Aminobutyraldehyde => 4-Aminobutanoate. 4-Aminobutyraldehyde + NAD+ + H2O <=> 4-Aminobutanoate + NADH + H+ (R02549, EC 1.2.1.3). Catalysed by aldehyde dehydrogenase (NAD+): LF296_04960.
L-Glutamate 5-semialdehyde => L-Glutamate. L-Glutamate 5-semialdehyde + NAD+ + H2O <=> L-Glutamate + NADH + H+ (R00245, EC 1.2.1.88). Catalysed by RHH-type transcriptional regulator, proline utilization regulon repressor / proline dehydrogenase / delta 1-pyrroline-5-carboxylate dehydrogenase: putA.
(S)-1-Pyrroline-5-carboxylate => L-Glutamate. (S)-1-Pyrroline-5-carboxylate + NAD+ + 2 H2O <=> L-Glutamate + NADH + H+ (R00707, EC 1.2.1.88). Catalysed by RHH-type transcriptional regulator, proline utilization regulon repressor / proline dehydrogenase / delta 1-pyrroline-5-carboxylate dehydrogenase: putA.
L-1-Pyrroline-3-hydroxy-5-carboxylate => Hydroxyproline. Hydroxyproline + NAD+ <=> L-1-Pyrroline-3-hydroxy-5-carboxylate + NADH + H+ (R03291, EC 1.5.1.2). Catalysed by pyrroline-5-carboxylate reductase: proC.
L-1-Pyrroline-3-hydroxy-5-carboxylate => Hydroxyproline. Hydroxyproline + NADP+ <=> L-1-Pyrroline-3-hydroxy-5-carboxylate + NADPH + H+ (R03293, EC 1.5.1.2). Catalysed by pyrroline-5-carboxylate reductase: proC.
L-4-Hydroxyglutamate semialdehyde => L-erythro-4-Hydroxyglutamate. L-erythro-4-Hydroxyglutamate + NADH + H+ <=> L-4-Hydroxyglutamate semialdehyde + NAD+ + H2O (R05051, EC 1.2.1.88). Catalysed by RHH-type transcriptional regulator, proline utilization regulon repressor / proline dehydrogenase / delta 1-pyrroline-5-carboxylate dehydrogenase: putA.
L-erythro-4-Hydroxyglutamate => (4R)-4-Hydroxy-2-oxoglutarate. L-erythro-4-Hydroxyglutamate + 2-Oxoglutarate <=> (4R)-4-Hydroxy-2-oxoglutarate + L-Glutamate (R05052, EC 2.6.1.1). Catalysed by aspartate aminotransferase: LF296_13105.
L-1-Pyrroline-3-hydroxy-5-carboxylate => L-erythro-4-Hydroxyglutamate. L-1-Pyrroline-3-hydroxy-5-carboxylate + NAD+ + 2 H2O <=> L-erythro-4-Hydroxyglutamate + NADH + H+ (R04444, EC 1.2.1.88). Catalysed by RHH-type transcriptional regulator, proline utilization regulon repressor / proline dehydrogenase / delta 1-pyrroline-5-carboxylate dehydrogenase: putA.
L-1-Pyrroline-3-hydroxy-5-carboxylate => L-erythro-4-Hydroxyglutamate. L-1-Pyrroline-3-hydroxy-5-carboxylate + NADP+ + 2 H2O <=> L-erythro-4-Hydroxyglutamate + NADPH + H+ (R04445, EC 1.2.1.88). Catalysed by RHH-type transcriptional regulator, proline utilization regulon repressor / proline dehydrogenase / delta 1-pyrroline-5-carboxylate dehydrogenase: putA.
cis-3-Hydroxy-L-proline => 1-Pyrroline-2-carboxylate. cis-3-Hydroxy-L-proline <=> 1-Pyrroline-2-carboxylate + H2O (R11625, EC 4.2.1.171). Catalysed by cis-L-3-hydroxyproline dehydratase: LF296_05015.

Other genes on the map
LF296_12370: FAD-binding oxidoreductase

This pathway is Arginine and proline metabolism - Acinetobacter vivianii.
KEGG pathway aviv00330
Class: Metabolism > Amino acid metabolism

Modules complete in this genome
Proline biosynthesis, glutamate => proline (M00015)
Arginine succinyltransferase pathway, arginine => glutamate (M00879)
Proline degradation, proline => glutamate (M00970)
